Carbon fixation in photosynthetic organisms - Brevundimonas sp. AJA228-03
KEGG pathway brea00710
Organism: Brevundimonas sp. AJA228-03 (Prokaryotes > Bacteria > Alphaproteobacteria > Brevundimonas)
Projected from a reference pathway through KEGG orthologs, so not all of it need apply to this organism.
Class: Metabolism > Energy metabolism

CAM (Crassulacean acid metabolism), dark (module M00168, complete in this genome)
Step 1: Phosphoenolpyruvate + CO2 => Oxaloacetate. Orthophosphate + Oxaloacetate <=> H2O + Phosphoenolpyruvate + CO2 (R00345, EC 4.1.1.31). Catalysed by phosphoenolpyruvate carboxylase: ppc (HZ989_03645).
Step 2: Oxaloacetate => (S)-Malate. (S)-Malate + NAD+ <=> Oxaloacetate + NADH + H+ (R00342, EC 1.1.1.37). Catalysed by malate dehydrogenase: mdh (HZ989_02735).

CAM (Crassulacean acid metabolism), light (module M00169, complete in this genome)
Step 1: (S)-Malate <=> Pyruvate + CO2. (S)-Malate + NADP+ <=> Pyruvate + CO2 + NADPH + H+ (R00216, EC 1.1.1.40). Catalysed by malate dehydrogenase (oxaloacetate-decarboxylating)(NADP+): HZ989_03030.
Step 2: Pyruvate => Phosphoenolpyruvate. ATP + Pyruvate + Orthophosphate <=> AMP + Phosphoenolpyruvate + Diphosphate (R00206, EC 2.7.9.1). Catalysed by pyruvate, orthophosphate dikinase: HZ989_06000.

Reductive pentose phosphate cycle (Calvin cycle) (module M00165, partly present)
Step 1: CO2 + D-Ribulose 1,5-bisphosphate => 3-Phospho-D-glycerate. Reaction R00024. No gene is listed for this step.
Step 2: 3-Phospho-D-glycerate => 3-Phospho-D-glyceroyl phosphate. ATP + 3-Phospho-D-glycerate <=> ADP + 3-Phospho-D-glyceroyl phosphate (R01512, EC 2.7.2.3). Catalysed by phosphoglycerate kinase: HZ989_13100.
Step 3: 3-Phospho-D-glyceroyl phosphate => D-Glyceraldehyde 3-phosphate. D-Glyceraldehyde 3-phosphate + Orthophosphate + NAD+ <=> 3-Phospho-D-glyceroyl phosphate + NADH + H+ (R01061, EC 1.2.1.12). Catalysed by glyceraldehyde 3-phosphate dehydrogenase (phosphorylating): gap (HZ989_13090).
Step 4: D-Glyceraldehyde 3-phosphate <=> Glycerone phosphate (R01015, EC 5.3.1.1). Catalysed by triosephosphate isomerase (TIM): HZ989_10170.
Step 5: D-Glyceraldehyde 3-phosphate + Glycerone phosphate => D-Fructose 1,6-bisphosphate. D-Fructose 1,6-bisphosphate <=> Glycerone phosphate + D-Glyceraldehyde 3-phosphate (R01068, EC 4.1.2.13). Catalysed by fructose-bisphosphate aldolase, class II: HZ989_13105.
Step 6: D-Fructose 1,6-bisphosphate => D-Fructose 6-phosphate. D-Fructose 1,6-bisphosphate + H2O <=> D-Fructose 6-phosphate + Orthophosphate (R00762, EC 3.1.3.11). Catalysed by fructose-1,6-bisphosphatase II / sedoheptulose-1,7-bisphosphatase: glpX (HZ989_09710).
Step 7: D-Fructose 6-phosphate + D-Glyceraldehyde 3-phosphate <=> D-Erythrose 4-phosphate + D-Xylulose 5-phosphate (R01067, EC 2.2.1.1). Catalysed by transketolase: tkt (HZ989_13065).
Step 8: D-Erythrose 4-phosphate + Glycerone phosphate => Sedoheptulose 1,7-bisphosphate. Sedoheptulose 1,7-bisphosphate <=> Glycerone phosphate + D-Erythrose 4-phosphate (R01829, EC 4.1.2.13). Catalysed by fructose-bisphosphate aldolase, class II: HZ989_13105.
Step 9: From the product of step 7: D-Erythrose 4-phosphate + D-Fructose 6-phosphate => Sedoheptulose 7-phosphate + D-Glyceraldehyde 3-phosphate. Sedoheptulose 7-phosphate + D-Glyceraldehyde 3-phosphate <=> D-Erythrose 4-phosphate + D-Fructose 6-phosphate (R08575, EC 2.2.1.2). Catalysed by transaldolase: fsa (HZ989_02975).
Step 10: From the product of step 8: Sedoheptulose 1,7-bisphosphate => Sedoheptulose 7-phosphate. Sedoheptulose 1,7-bisphosphate + H2O <=> Sedoheptulose 7-phosphate + Orthophosphate (R01845, EC 3.1.3.11, 3.1.3.37). Catalysed by fructose-1,6-bisphosphatase II / sedoheptulose-1,7-bisphosphatase: glpX.
Step 11: Sedoheptulose 7-phosphate + D-Glyceraldehyde 3-phosphate <=> D-Ribose 5-phosphate + D-Xylulose 5-phosphate (R01641, EC 2.2.1.1). Catalysed by transketolase: tkt.
Step 12: D-Ribose 5-phosphate <=> D-Ribulose 5-phosphate (R01056, EC 5.3.1.6). Catalysed by ribose 5-phosphate isomerase A: rpiA (HZ989_06815).
Step 13: From the product of step 11: D-Xylulose 5-phosphate => D-Ribulose 5-phosphate. D-Ribulose 5-phosphate <=> D-Xylulose 5-phosphate (R01529, EC 5.1.3.1). Catalysed by ribulose-phosphate 3-epimerase: HZ989_02650.
Step 14: D-Ribulose 5-phosphate => D-Ribulose 1,5-bisphosphate. Reaction R01523. No gene is listed for this step.

Modules complete in this genome
CAM (Crassulacean acid metabolism), dark (M00168)
CAM (Crassulacean acid metabolism), light (M00169)
